Tetrahydrofolate interconversion in Zygotorulaspora mrakii

Class: One-carbon metabolism. Proteins placed by automatic annotation (unreviewed entries).

Member: glycine hydroxymethyltransferase (EC 2.1.2.1). Genes: HG535_0D05800 (A0A7H9B2I4), HG535_0C04760 (A0A7H9B2Y0)
  (6R)-5,10-methylene-5,6,7,8-tetrahydrofolate + glycine + H2O = (6S)-5,6,7,8-tetrahydrofolate + L-serine [RHEA:15481]
Member: methylenetetrahydrofolate dehydrogenase (NADP(+)) (EC 1.5.1.5); methenyltetrahydrofolate cyclohydrolase (EC 3.5.4.9); formate--tetrahydrofolate ligase (EC 6.3.4.3). Genes: HG535_0A03250 (A0A7H9AVM1), HG535_0B00580 (A0A7H9AX77)
  (6R)-5,10-methylene-5,6,7,8-tetrahydrofolate + NADP(+) = (6R)-5,10-methenyltetrahydrofolate + NADPH [RHEA:22812]
  (6R)-5,10-methenyltetrahydrofolate + H2O = (6R)-10-formyltetrahydrofolate + H(+) [RHEA:23700]
  (6S)-5,6,7,8-tetrahydrofolate + formate + ATP = (6R)-10-formyltetrahydrofolate + ADP + phosphate [RHEA:20221]
Other members. Genes: HG535_0B03260 (A0A7H9AYQ0), HG535_0C01620 (A0A7H9B001)
